Type I collagen synthesis in the context of osteogenesis imperfecta
Organism: Pan troglodytes. WikiPathways WP4786.
This pathway was inferred from Homo sapiens pathway WP4786.gpml (WP4786_r140190) with a 100.0% conversion rate.
Classified as: osteogenesis imperfecta; disease pathway

Type I collagen — the major protein component of the extracellular matrix in bone, skin and tendon — is mainly secreted by osteoblasts, dermal fibroblasts and tenocytes. Despite the relatively simple structure of the collagen triple helix, the biosynthesis of type I procollagen is extremely complex, involving multiple steps and requiring an ensemble of proteins for post-translational modifications, folding, transport, secretion and quality control. The COL1A1 and COL1A2 transcripts are translated in the rough endoplasmic reticulum (rER), and the α(I)‑chains undergo a series of post-translational modifications. Helical prolines in position Y of the Gly-Xaa-Yaa repeat are hydroxylated in position C4 by prolyl 4‑hydroxylase 1 (P4H1), whereas specific prolines in the X positions are 3‑hydroxylated by P3H1 and P3H2. Some lysine residues are hydroxylated by lysyl hydroxylases (LH1 and LH2, encoded by PLOD1 and PLOD2 respectively), and glycosylation of hydroxylysines into galactosyl-hydroxylysine and glucosyl-galactosyl-hydroxylysine is catalysed by procollagen galactosyltransferase 1 and procollagen glucosyltransferase 1. After synthesis of the carboxy-terminal propeptide, it forms intra-chain disulfide bonds and remains attached to the rER membrane. Selection and association of the correct chains into a triple helix occur by diffusion of the C-propeptides attached to the rER membrane. A nucleus for triple helix formation is formed that staggers the chains in the correct order and initiates triple helix formation. Protein disulfide isomerase catalyses inter-chain disulfide bond formation, which stabilize the folding nucleus. Hydroxylation of proline residues and some lysine residues continues and triple helix formation proceeds from the C-terminal end towards the amino-terminal end. During this phase, 65 kDa FK506‑binding protein (FKBP65; encoded by FKBP10) and a complex formed by P3H1 — CRTAP– PPIase B (peptidyl-prolyl cis–trans isomerase B) — seem to play a crucial part. The complex is involved in the Hydroxylation of proline 986 of the collagen α1(I)-chain and α1(II)-chain and proline 707 of the α2(I)-chain, which are thought to be important for supramolecular assembly of collagen fibrils and to serve as binding sites for chaperones or small leucine-rich proteoglycans. Beyond its prolyl 3‑hydroxylase activity, the complex functions as a PPIase and chaperone for collagen folding. Indeed, the fast propagation of the triple helix requires the isomerization of cis peptide bonds that convert proline residues into trans configuration, mainly by PPIase B24. When most of the helix is folded, the N-propeptides associate and form the small triple helix within this domain. The newly formed triple helix is stabilized by serpin H1 (also known as HSP47; encoded by SERPINH1) and FKBP65. Further modifications occur during transport from the rER to the Golgi apparatus in special coat protein complex vesicles that contain melanoma inhibitory activity protein 3 (also known as TANGO1, encoded by MIA) and through the Golgi stack by cisternal maturation. Serpin H1 also has binding sites along the helical portion of the molecule and assists shuttling of folded collagen into the cis-Golgi. These biosynthetic steps depend on a proper rER environment (for example, optimal calcium levels and redox potential), and the quality-control mechanisms can lead to the activation of the unfolded protein response using the ER-associated degradation pathway or the autophagy-mediated lysosomal degradation system to eliminate molecules that were not properly folded. Once secreted, the propeptides of procollagen are cleaved by a disintegrin and metalloproteinase with thrombospondin motifs 2 (ADAMTS2) and bone morphogenetic protein 1 (BMP1) into mature type I collagen. This initiates collagen fibre formation and these fibrils are stabilized by crosslink formation, in which certain lysine and hydroxylysine residues in the triple helix and the  telopeptides are oxidized by lysyl oxidases and converted into allysine and hydroxyallysine. These residues then initially form divalent crosslinks that convert into mature trivalent pyridinoline and pyrrole crosslinks to stabilize the fibril structure in tissues.

Bone formation consists of the secretion of bone extracellular matrix components (mainly type I collagen) by osteoblasts. The unmineralized bone matrix (osteoid) subsequently becomes mineralized. In addition, osteoblasts and osteocytes release many cytokines, including receptor activator of nuclear factor-κB ligand (RANKL; also known as TNFSF11) and osteoprotegerin (OPG, encoded by TNFRSF11B), which regulate bone resorption by osteoclasts. RANKL acts on osteoclast precursor cells by binding to receptor activator of nuclear factor-κB (RANK; also known as TNFRSF11A) on their surface, thereby favouring their differentiation to osteoclasts. OPG, by interacting with RANKL, prevents the binding of RANKL to RANK. Some osteoblasts become embedded in the mineralized bone matrix and differentiate to osteocytes, which produce, among other factors, sclerostin, an inhibitor of the WNT pathway that is known to stimulate bone formation by stimulating osteoblast activity.

Linked with a dotted arrow to the GeneProduct nodes are diseases caused by mutation in the respective gene.

Adapted from [5]

How the pathway is wired (the order is not curated; it follows the arrows of the diagram):
1. TMEM38B leads to OMIM:615066 Osteogenesis Imperfecta, Type XIV (dashed line)
2. K⁺ -- K⁺ (catalysed by TMEM38B)
3. Ca²⁺ -- Ca²⁺ (catalysed by ITPR1)
4. COL1A1 leads to OMIM:166200 Osteogenesis imperfecta, type I; OMIM:166210 Osteogenesis imperfecta, type II; OMIM:259420 Osteogenesis imperfecta, type III; OMIM:166220 Osteogenesis imperfecta, type IV; OMIM:114000 Caffey disease (dashed line)
5. COL1A1 is converted to Modified alpha1 chain (catalysed by PLOD2, P4HA2, P4HA1, PLOD1, COLGALT1, P4HB)
6. Modified alpha1 chain is converted to alpha1 chain with chaperones (catalysed by SERPINH1)
7. alpha1 chain with chaperones is converted to Triple helix
8. Triple helix is converted to Stabilised triple helix (catalysed by SERPINH1, FKBP10)
9. Stabilised triple helix is converted to Triple helix (catalysed by MIA3)
10. Triple helix leads to Triple helix
11. Triple helix is converted to Mature type I collagen (catalysed by BMP1, ADAMTS2)
12. Mature type I collagen is converted to Stabilised fibrils (catalysed by LOX)
13. COL1A2 leads to OMIM:166210 Osteogenesis imperfecta, type II; OMIM:259420 Osteogenesis imperfecta, type III; OMIM:166220 Osteogenesis imperfecta, type IV (dashed line)
14. COL1A2 is converted to modified alpha2 chain (dashed line)
15. modified alpha2 chain is converted to Triple helix
16. COL1A1 is converted to alpha1 chain with chaperones (dashed line)
17. alpha1 chain with chaperones is converted to Triple helix (catalysed by CRTAP:P3H1:PPIB complex; PMID 17055431, 15044469, 19940144, 21670757)
18. Regulatory Proteins is converted to Regulatory proteins transported from ER membrane in times of ER stress (catalysed by CREB3L1)
19. P4HB leads to OMIM:112240 Cole-Carpenter syndrome 1 (dashed line)
20. (MBTPS1, MBTPS2) cleaves Regulatory proteins transported from ER membrane in times of ER stress
21. P3H1 leads to OMIM:610915 Osteogenesis imperfecta, type VIII (dashed line)
22. CRTAP leads to OMIM:610682 Osteogenesis imperfecta, type VII (dashed line)
23. MBTPS2 leads to OMIM:301014 Osteogenesis imperfecta, type XIX (dashed line)
24. CREB3L1 leads to OMIM:616229 Osteogenesis imperfecta, type XVI (dashed line)
25. PPIB leads to OMIM:259440 Osteogenesis imperfecta, type IX (dashed line)
26. BMP1 leads to OMIM:614856 Osteogenesis imperfecta, type XIII (dashed line)
27. PLOD1 leads to OMIM:225400 Ehlers-Danlos syndrome, kyphoscoliotic type, 1 (dashed line)
28. PLOD2 leads to OMIM:609220 Bruck syndrome 2 (dashed line)
29. SERPINH1 leads to OMIM:613848 Osteogenesis imperfecta, type X (dashed line)
30. FKBP10 leads to OMIM:610968 Osteogenesis imperfecta, type XI; OMIM:259450 Bruck syndrome 1 (dashed line)
31. SP7 leads to osteoblast-specific transcription factor essential for bone development (dashed line)
32. SP7 leads to OMIM:613849 Osteogenesis imperfecta, type XII (dashed line)
33. IFITM5 leads to Unknown crucial role during bone mineralization, hypothesized interaction with PEDF (SERPINH1) (dashed line)
34. IFITM5 leads to OMIM:610967 Osteogenesis imperfecta, type V (dashed line)
35. LRP5 leads to OMIM:166710 Osteoporosis; OMIM:144750 Endosteal Hyperostosis, Autosomal Dominant; OMIM:259770 Osteoporosis-Pseudoglioma Syndrome (dashed line)
36. TNFRSF11A leads to OMIM:174810 Familial Expansile Osteolysis; OMIM:612301 Osteopetrosis, Autosomal Recessive 7; OMIM:224300 Dysosteosclerosis (dashed line)
37. TNFRSF11A is converted to Differentiation to osteoclasts
38. TNFSF11 binds TNFRSF11B
39. TNFSF11 leads to OMIM:259710 Osteopetrosis, autosomal recessive 2 (dashed line)
40. TNFRSF11B leads to OMIM:239000 Paget disease of bone 5, juvenile-onset (dashed line)
41. SERPINF1 inhibits WNT1
42. SERPINF1 leads to OMIM:613982 Osteogenesis imperfecta, type VI (dashed line)
43. WNT1 binds FZD1:LRP6:LRP5 complex
44. WNT1 leads to OMIM:615220 Osteogenesis imperfecta, type XV (dashed line)
45. FZD1:LRP6:LRP5 complex stimulates Osteoblast differentiation (bone formation)

Also drawn, without a connecting line: P3H2

Members (33): CREB3L1, ITPR1, CRTAP, SP7, P4HA2, P4HA1, TNFRSF11B, TNFRSF11A, MBTPS1, FZD1, BMP1, TNFSF11, LRP6, PLOD2, ADAMTS2, PLOD1, WNT1, TMEM38B, LOX, SERPINH1, COL1A1, P3H1, LRP5, SERPINF1, MIA3, FKBP10, COL1A2, MBTPS2, COLGALT1, PPIB, P4HB, IFITM5, P3H2

Compounds: K⁺ (CHEBI:29103), Ca²⁺ (CHEBI:29108)

Diagram labels: Cytoplasm; Rough endoplasmic reticulum; Extracellular space; necessary for intracellular calcium flux and involved in cell differentiation; Collagen synthesis; Golgi apparatus; Alpha chains combined to form triple helix; Cleavage of propeptides of procollagen
References:
- Forlino A et al. (2011) New perspectives on osteogenesis imperfecta. Nat Rev Endocrinol. PMID 21670757
- Weis MA et al. (2010) Location of 3-hydroxyproline residues in collagen types I, II, III, and V/XI implies a role in fibril supramolecular assembly. J Biol Chem. PMID 19940144
- Morello R et al. (2006) CRTAP is required for prolyl 3- hydroxylation and mutations cause recessive osteogenesis imperfecta. Cell. PMID 17055431
- Marini JC et al. (2017) Osteogenesis imperfecta. Nat Rev Dis Primers. PMID 28820180
- Vranka JA et al. (2004) Prolyl 3-hydroxylase 1, enzyme characterization and identification of a novel family of enzymes. J Biol Chem. PMID 15044469